RNA > regulation of transcription > CCAAT box binding factor family, DR1
Physcomitrium patens, MapMan bin assignment (MapMan 3, cosmoss V1.6)

Identifier: 27.3.13
Parent bin: RNA > regulation of transcription

Genes assigned to this bin (3):
- Pp1s181_25V6.1
- Pp1s8_147V6.1
- Pp1s288_38V6.1
